Glycosylphosphatidylinositol-anchor biosynthesis in Penicillium arizonense

Class: Glycolipid biosynthesis. Proteins placed by automatic annotation (unreviewed entries).

Other members. Genes: PENARI_c038G00008 (A0A1F5L409), PENARI_c019G05197 (A0A1F5L9U1), PENARI_c016G02660 (A0A1F5LC09), PENARI_c014G09366 (A0A1F5LDB4), PENARI_c014G10412 (A0A1F5LDI4), PENARI_c012G08735 (A0A1F5LEW2), PENARI_c011G10704 (A0A1F5LFR1), PENARI_c010G12091 (A0A1F5LHA8), PENARI_c006G06794 (A0A1F5LLL9), PENARI_c005G06038 (A0A1F5LNX7), PENARI_c005G05414 (A0A1F5LNY4), PENARI_c004G06832 (A0A1F5LRD1), PENARI_c003G11142 (A0A1F5LTG9), PENARI_c002G00544 (A0A1F5LW60), PENARI_c001G09434 (A0A1F5LY38), PENARI_c001G11924 (A0A1F5LZH3), PENARI_c001G06805 (A0A1F5LZI6)
